Aminoacyl-tRNA biosynthesis - Phytohabitans flavus
KEGG pathway pfla00970
Organism: Phytohabitans flavus (Prokaryotes > Bacteria > Actinomycetota > Phytohabitans)
Genes are placed on KEGG's reference pathway by orthology. The organism may not use every step.
Class: Genetic Information Processing > Translation

[Reactions]
  L-Asparaginyl-tRNA(Asn) => L-Aspartyl-tRNA(Asn). L-Asparaginyl-tRNA(Asn) + L-Glutamate + Orthophosphate + ADP <=> L-Aspartyl-tRNA(Asn) + L-Glutamine + ATP + H2O (R04212, EC 6.3.5.6). Catalysed by aspartyl-tRNA(Asn)/glutamyl-tRNA(Gln) amidotransferase subunit A: Pflav_019840, Pflav_084900; aspartyl-tRNA(Asn)/glutamyl-tRNA(Gln) amidotransferase subunit B: gatB (Pflav_084910); aspartyl-tRNA(Asn)/glutamyl-tRNA(Gln) amidotransferase subunit C: gatC (Pflav_084880).
  Glutaminyl-tRNA => L-Glutamyl-tRNA(Gln). Glutaminyl-tRNA + L-Glutamate + Orthophosphate + ADP <=> L-Glutamyl-tRNA(Gln) + L-Glutamine + ATP + H2O (R03905, EC 6.3.5.7). Catalysed by aspartyl-tRNA(Asn)/glutamyl-tRNA(Gln) amidotransferase subunit A: Pflav_019840, Pflav_084900; aspartyl-tRNA(Asn)/glutamyl-tRNA(Gln) amidotransferase subunit B: gatB; aspartyl-tRNA(Asn)/glutamyl-tRNA(Gln) amidotransferase subunit C: gatC.
  L-Glutamate => L-Glutamyl-tRNA(Glu). tRNA(Glu) + L-Glutamate + ATP <=> L-Glutamyl-tRNA(Glu) + Diphosphate + AMP (R05578, EC 6.1.1.17). Catalysed by glutamyl-tRNA synthetase: gltX (Pflav_054540), Pflav_009320.

[Other genes on the map]
  Pflav_t000580: tRNA-Ala [K14218]
  Pflav_t000550: tRNA-Ala [K14218]
  Pflav_t000680: tRNA-Ala [K14218]
  Pflav_t000510: tRNA-Arg [K14219]
  Pflav_t000800: tRNA-Arg [K14219]
  Pflav_t000720: tRNA-Arg [K14219]
  Pflav_t000870: tRNA-Arg [K14219]
  Pflav_t000190: tRNA-Asn [K14220]
  Pflav_t000740: tRNA-Asp [K14221]
  Pflav_t000150: tRNA-Cys [K14222]
  Pflav_t000880: tRNA-Gln [K14223]
  Pflav_t000750: tRNA-Glu [K14224]
  Pflav_t000890: tRNA-Glu [K14224]
  Pflav_t000660: tRNA-Gly [K14225]
  Pflav_t000160: tRNA-Gly [K14225]
  Pflav_t000210: tRNA-Gly [K14225]
  Pflav_t000530: tRNA-His [K14226]
  Pflav_t000690: tRNA-Ile [K14227]
  Pflav_t000670: tRNA-Leu [K14228]
  Pflav_t000120: tRNA-Leu [K14228]
  Pflav_t000850: tRNA-Leu [K14228]
  Pflav_t000540: tRNA-Leu [K14228]
  Pflav_t000020: tRNA-Leu [K14228]
  Pflav_t000410: tRNA-Leu [K14228]
  Pflav_t000760: tRNA-Lys [K14229]
  Pflav_t000520: tRNA-Lys [K14229]
  Pflav_t000860: tRNA-Met [K14230]
  Pflav_t000200: tRNA-Met [K14230]
  Pflav_t000830: tRNA-Met [K14230]
  Pflav_t000730: tRNA-Phe [K14231]
  Pflav_t000220: tRNA-Pro [K14232]
  Pflav_t000030: tRNA-Pro [K14232]
  Pflav_t000610: tRNA-Pro [K14232]
  Pflav_t000630: tRNA-Ser [K14233]
  Pflav_t000710: tRNA-Ser [K14233]
  Pflav_t000620: tRNA-Ser [K14233]
  Pflav_t000700: tRNA-Ser [K14233]
  Pflav_t000820: tRNA-Thr [K14234]
  Pflav_t000790: tRNA-Thr [K14234]
  Pflav_t000590: tRNA-Thr [K14234]
  Pflav_t000500: tRNA-Trp [K14235]
  Pflav_t000840: tRNA-Trp [K14235]
  Pflav_t000810: tRNA-Tyr [K14236]
  Pflav_t000010: tRNA-Val [K14237]
  Pflav_t000140: tRNA-Val [K14237]
  Pflav_t000180: tRNA-Val [K14237]
  Pflav_t000090: tRNA-Sec [K14238]
